# Galactose metabolism - Methylotuvimicrobium buryatense
KEGG pathway mbur00052
Organism: Methylotuvimicrobium buryatense (Prokaryotes > Bacteria > other Gammaproteobacteria > Methylotuvimicrobium)
Projected from a reference pathway through KEGG orthologs, so not all of it need apply to this organism.
Class: Metabolism > Carbohydrate metabolism

## Reactions
  UDP-alpha-D-galactose <=> UDP-glucose. UDP-glucose <=> UDP-alpha-D-galactose (R00291, EC 5.1.3.2). Catalysed by UDP-glucose 4-epimerase: EQU24_06740, galE (EQU24_14990).
  alpha-D-Glucose <=> alpha-D-Glucose 6-phosphate. ATP + alpha-D-Glucose <=> ADP + alpha-D-Glucose 6-phosphate (R01786, EC 2.7.1.2). Catalysed by glucokinase: glk (EQU24_03480).
  D-Glucose 1-phosphate <=> UDP-glucose. UTP + D-Glucose 1-phosphate <=> Diphosphate + UDP-glucose (R00289, EC 2.7.7.9). Catalysed by UTP--glucose-1-phosphate uridylyltransferase: galU (EQU24_14970).
  D-Glucose 1-phosphate <=> alpha-D-Glucose 6-phosphate (R00959, EC 5.4.2.2). Catalysed by phosphoglucomutase: EQU24_12975; phosphomannomutase / phosphoglucomutase: EQU24_00740.
